EMBL GEMs Nitratireductor indicus C115: Lysine metabolism
Organism: Nitratireductor indicus C115
16 reactions and 9 genes.
The model file names no subsystems; reactions are grouped by the subsystem or pathway that their identifiers have in BiGG, VMH, KEGG or MetaCyc, so a group may be only a fragment of its pathway.

1. Lysine oxygenase (LYSMO), EC 1.13.12.2
   L-Lysine + O2 -> CO2 + H+ + H2O + 5-Aminopentanamide  (cytosol)

2. APENTAMAH, EC 3.5.1.30
   H2O + 5-Aminopentanamide -> 5-Aminopentanoate + Ammonia  (cytosol)

3. 5-aminopentanoate:2-oxoglutarate aminotransferase (APTNAT), EC 2.6.1.48
   2-Oxoglutarate + 5-Aminopentanoate <-> L-Glutamate + 5-Oxopentanoate  (cytosol)

4. 2 aminoadipate transaminase (AATA), EC 2.6.1.39
   L-Glutamate + 2 Oxoadipate <-> 2-Oxoglutarate + L 2 Aminoadipate  (cytosol)

5. D Lysine2 oxoglutarate aminotransferase (DLYSOXGAT)
   2-Oxoglutarate + D-Lysine <-> D-Glutamate + 6-Amino-2-oxohexanoate  (cytosol)

6. PPD2CSPp spontaneous cyclization reaction (AOXHEXCYCL)
   6-Amino-2-oxohexanoate <-> H2O + Delta1-Piperideine-2-carboxylate  (cytosol)

7. L PipecolateNADP 2 oxidoreductase (1PPDCRc), EC 1.5.1.21
   H+ + NADPH + Delta1-Piperideine-2-carboxylate -> NADP+ + L-Pipecolate  (cytosol)
   Genes: WP_009451163.1

8. L Pipecolateoxygen 1 6 oxidoreductase (LPCOXc), EC 1.5.3.7
   O2 + L-Pipecolate -> H+ + Hydrogen peroxide + 2,3,4,5-Tetrahydropyridine-2-carboxylate  (cytosol)
   Genes: WP_009450283.1

9. AAPSAS (AADSACYCL), EC 1.2.1.31, 1.4.1.18
   H+ + H2O + 2,3,4,5-Tetrahydropyridine-2-carboxylate <-> L 2 Aminoadipate 6 semialdehyde  (cytosol)

10. L-aminoadipate-semialdehyde dehydrogenase (NADH) (AASAD3), EC 1.2.1.31
   H2O + NAD+ + L 2 Aminoadipate 6 semialdehyde -> 2 H+ + NADH + L 2 Aminoadipate  (cytosol)
   Genes: WP_009452254.1

11. Glutarate-semialdehyde:NAD+ oxidoreductase (OXPTNDH), EC 1.2.1.20
   H2O + NAD+ + 5-Oxopentanoate -> 2 H+ + NADH + Glutarate  (cytosol)
   Genes: WP_009449764.1 or WP_009756020.1

12. Glutaryl-CoA synthetase (GLCOAS), EC 6.2.1.6
   ATP + CoA + Glutarate -> ADP + Phosphate + Glutaryl-CoA  (cytosol)
   Genes: WP_009450853.1

13. Glutaryl-CoA dehydrogenase (citosol) (GLUTCOADHc), EC 1.3.99.7
   FAD + H+ + Glutaryl-CoA -> Crotonoyl-CoA + CO2 + FADH2  (cytosol)
   Genes: WP_009451617.1

14. Lysine racemase (LYSRC), EC 5.1.1.9
   L-Lysine <-> D-Lysine  (cytosol)

15. 2 Oxoadipatelipoamde 2 oxidoreductase decarboxylating and acceptor succinylating (OXOADLR), EC 1.2.4.2
   H+ + 2 Oxoadipate + Lipoamide -> CO2 + S-Glutaryldihydrolipoamide  (cytosol)
   Genes: WP_009450851.1

16. Glutaryl CoAdihydrolipoamide S succinyltransferase (GLCOASYNT), EC 2.3.1.61
   CoA + S-Glutaryldihydrolipoamide -> Dihydrolipoamide + Glutaryl-CoA  (cytosol)
   Genes: WP_009450852.1

Genes: WP_009451163.1, WP_009452254.1, WP_009450853.1, WP_009450852.1, WP_009451617.1, WP_009450283.1, WP_009450851.1, WP_009449764.1, WP_009756020.1